N(7)-methylguanine-tRNA biosynthesis in Streptomyces lydicus

Class: tRNA modification. Proteins placed by automatic annotation (unreviewed entries).

Member: tRNA (guanine(46)-N(7))-methyltransferase (EC 2.1.1.33). Genes: trmB (SL103_01380, A0A1D7VEA3)
  guanosine(46) in tRNA + S-adenosyl-L-methionine = N(7)-methylguanosine(46) in tRNA + S-adenosyl-L-homocysteine [RHEA:42708]
